1229621.4 (emmamglass/ProbioticsAndWomensHealth): Tryptophan metabolism
Organism: Anaerostipes rhamnosivorans
7 reactions and 10 genes.
The model file names no subsystems; reactions are grouped by the subsystem or pathway that their identifiers have in BiGG, VMH, KEGG or MetaCyc, so a group may be only a fragment of its pathway.
The model names genes by KEGG entries, such as lagg:B0E33_10030. These are probably homologs, not this organism's own genes.

1. Indole Acetamide Hydrolase (rxn38702_c), EC 3.5.1.4
   Indole-3-acetamide + H2O -> Indoleacetate + NH3  (cytosol)
   Genes: lagg:B0E33_10030 or vei:Veis_0353

2. Indole-3-acetaldehyde:NAD+ oxidoreductase (rxn31901_c), EC 1.2.1.3
   Indoleacetaldehyde + H2O + NAD <-> NADH + 2 H+ + Indoleacetate  (cytosol)
   Genes: arf:AR1Y2_1835

3. 3-Indoleacetonitrile aminohydrolase (rxn38356_c), EC 3.5.5.1
   3-Indoleacetonitrile + 2 H2O <-> NH3 + Indoleacetate  (cytosol)
   Genes: gms:SOIL9_79060

4. 2-Aminomuconate Aminohydrolase (rxn02743_c), EC 3.5.99.5
   o-Aminomuconate + H2O -> 4-Oxalocrotonate + NH3  (cytosol)
   Genes: pko:PKOR_08740 or sufl:FIL70_14010

5. 5-Hydroxyindoleacetaldehyde:NAD+ oxidoreductase (rxn33432_c), EC 1.2.1.3
   5-Hydroxyindoleacetaldehyde + H2O + NAD <-> 5-Hydroxyindoleacetate + NADH + 2 H+  (cytosol)
   Genes: arf:AR1Y2_1835

6. Hydorogen-peroxide:hydrogen-peroxide oxidoreductase (rxn11962_c), EC 1.11.1.21, 1.11.1.6
   2 3-Hydroxyanthranilate + 4 O2 -> 2 O2- + Cinnavalininate + 2 H2O2 + 2 H+  (cytosol)
   Genes: rsa:RSal33209_0845

7. Acetyl-CoA:aralkylamine N-acetyltransferase (rxn02084_c), EC 2.3.1.87
   Serotonin + Acetyl-CoA -> N-Acetylserotonin + CoA + H+  (cytosol)
   Genes: vbc:C5Q97_12290 or mpy:Mpsy_1118 or dsa:Desal_3052